Staphylococcus lugdunensis HKU09-01
===================================

Carbohydrate-active enzymes of this genome, by CAZy family (locus or protein name [GenBank protein]).
Taxonomy ID: 698737
Lineage: cellular organisms; Bacteria; Bacillati; Bacillota; Bacilli; Caryophanales; Staphylococcaceae; Staphylococcus; Staphylococcus lugdunensis
Glycoside Hydrolases (GH) in 15 proteins; GlycosylTransferases (GT) in 23 proteins; Carbohydrate Esterases (CE) in 2 proteins; Carbohydrate-Binding Modules (CBM) in 3 proteins

GH1
  SLGD_00382 [ADC86530.1]
  SLGD_00831 [ADC86979.1]
GH13
  SLGD_01406 [ADC87497.1]
  SLGD_02440 [ADC88505.1]
GH20
  SLGD_02573 (fragment) [ADC88635.1]
  SLGD_02574 (fragment) [ADC88636.1]
GH25
  SLGD_02494 [ADC88558.1]
GH32
  SLGD_00981 [ADC87113.1]
  SLGD_02518 [ADC88582.1]
GH73
  SLGD_00073 [ADC86221.1]
  SLGD_00302 [ADC86450.1]
  SLGD_00723 [ADC86871.1]
  SLGD_01160 [ADC87251.1]
  SLGD_01823 [ADC87913.1]
GH170
  SLGD_00716 [ADC86864.1]
GT2
  SLGD_02572 [ADC88634.1]
  SLGD_00186 [ADC86334.1]
  SLGD_00393 [ADC86541.1]
  SLGD_02126 [ADC88213.1]
  SLGD_02179 [ADC88266.1]
  SLGD_02184 [ADC88271.1]
  SLGD_00394 [ADC86542.1]
  SLGD_02320 [ADC88407.1]
GT4
  SLGD_00331 [ADC86479.1]
  SLGD_00334 [ADC86482.1]
  SLGD_00433 [ADC86581.1]
  SLGD_00512 [ADC86660.1]
  SLGD_00673 [ADC86821.1]
  SLGD_01447 [ADC87538.1]
  SLGD_02180 [ADC88267.1]
GT26
  SLGD_02190 [ADC88277.1]
GT28
  SLGD_01851 [ADC87939.1]
  SLGD_01511 [ADC87602.1]
GT51
  SLGD_01055 [ADC87187.1]
  SLGD_01201 [ADC87292.1]
  SLGD_01455 [ADC87546.1]
GT119
  SLGD_01761 [ADC87851.1]
  SLGD_00938 [ADC87076.1]
CE4
  SLGD_02570 [ADC88632.1]
CE9
  SLGD_00263 [ADC86411.1]
CBM50
  SLGD_01648 [ADC87739.1]
CBM50+CBM50
  SLGD_02160 [ADC88247.1]
CBM50+CBM50+CBM50
  SLGD_02450 [ADC88514.1]